Citric Acid Cycle in Piscicoccus intestinalis NBRC 104926
Subsystem of EMBL GEMs Piscicoccus intestinalis NBRC 104926, a genome-scale metabolic model of Piscicoccus intestinalis NBRC 104926. It holds 11 reactions and 21 genes.
The model file names no subsystems; reactions are grouped by the subsystem or pathway that their identifiers have in BiGG, VMH, KEGG or MetaCyc, so a group may be only a fragment of its pathway.

1. Oxoglutarate dehydrogenase (dihydrolipoamide S-succinyltransferase), EC 2.3.1.61
   CoA + S Succinyldihydrolipoamide => Succinyl-CoA + Dihydrolipoamide  (cytosol)
   Genes: WP_068428178.1

2. Succinyl-CoA synthetase (ADP-forming), EC 6.2.1.5
   ATP + CoA + Succinate <=> ADP + Phosphate + Succinyl-CoA  (cytosol)
   Genes: WP_068426197.1 and WP_068426199.1

3. Fumarase, EC 4.2.1.2
   Fumarate + H2O <=> L-Malate  (cytosol)
   Genes: WP_068432687.1 or WP_068432789.1

4. Malate dehydrogenase, EC 1.1.1.37
   L-Malate + NAD+ <=> H+ + NADH + Oxaloacetate  (cytosol)
   Genes: WP_068430164.1 or WP_068431280.1 or WP_084343634.1

5. Citrate synthase, EC 2.3.3.3
   Acetyl-CoA + H2O + Oxaloacetate => Citrate + CoA + H+  (cytosol)
   Genes: WP_068427120.1 or WP_068428056.1 or WP_084343349.1 or WP_084343730.1

6. Aconitase, EC 4.2.1.3
   Citrate <=> Isocitrate  (cytosol)
   Genes: WP_068426945.1 or WP_068431937.1

7. Aconitase (half-reaction B, Isocitrate hydro-lyase), EC 4.2.1.3
   Cis-Aconitate + H2O <=> Isocitrate  (cytosol)
   Genes: WP_068431937.1

8. Isocitrate dehydrogenase (NADP), EC 1.1.1.42
   Isocitrate + NADP+ <=> 2-Oxoglutarate + CO2 + NADPH  (cytosol)
   Genes: WP_068431268.1

9. 2 oxoglutarate decarboxylase, EC 4.1.1.71
   2-Oxoglutarate + H+ => CO2 + Succinic semialdehyde  (cytosol)
   Genes: WP_068427631.1

10. Aconitase (half-reaction A, Citrate hydro-lyase), EC 4.2.1.3
   Citrate <=> Cis-Aconitate + H2O  (cytosol)
   Genes: WP_068431937.1

11. Citrate lyase, EC 4.1.3.6
   Citrate => Acetate + Oxaloacetate  (cytosol)
   Genes: WP_068428668.1 or (WP_068427102.1 and WP_068428829.1 and WP_068428835.1) or (WP_068428829.1 and WP_068428835.1 and WP_068428840.1)

Genes: WP_068426945.1, WP_068431937.1, WP_068428178.1, WP_068428668.1, WP_068427102.1, WP_068428829.1, WP_068428835.1, WP_068428840.1, WP_068427120.1, WP_068428056.1, WP_084343349.1, WP_084343730.1, WP_068432687.1, WP_068432789.1, WP_068431268.1, WP_068430164.1, WP_068431280.1, WP_084343634.1, WP_068427631.1, WP_068426197.1, WP_068426199.1